# Solute transport > carrier-mediated transport > MOP superfamily > lipid-linked oligosaccharide transporter (RFT)

Organism: Lotus japonicus
Source: MapMan bin assignment (PLAZA 5.0)

Genes assigned to this bin (2):
- Lj3g0015680
- Lj3g0020155

Identifier: 24.2.4.2
Parent bin: Solute transport > carrier-mediated transport > MOP superfamily
